A KEGG organism pathway
Organism: Pseudoxanthomonas japonensis (Prokaryotes > Bacteria > other Gammaproteobacteria > Pseudoxanthomonas)
Projected from a reference pathway through KEGG orthologs, so not all of it need apply to this organism.
Only part of this genome's gene assignments is listed here.

Reactions:
* 5-Oxopentanoate <=> Glutarate. 5-Oxopentanoate + NAD+ + H2O <=> Glutarate + NADH + H+ (R02401, EC 1.2.1.20). Catalysed by succinate-semialdehyde dehydrogenase / glutarate-semialdehyde dehydrogenase: LAG73_10795.
* Glutarate => Glutaryl-CoA. Glutarate + Succinyl-CoA <=> Glutaryl-CoA + Succinate (R13035, EC 2.8.3.-). Catalysed by glutaryl-CoA transferase: LAG73_14845.
* Glutaryl-CoA => Crotonoyl-CoA. Glutaryl-CoA + Electron-transferring flavoprotein <=> Crotonoyl-CoA + Reduced electron-transferring flavoprotein + CO2 (R02488, EC 1.3.8.6). Catalysed by glutaryl-CoA dehydrogenase: LAG73_05540.
* Crotonoyl-CoA => (S)-3-Hydroxybutanoyl-CoA. (S)-3-Hydroxybutanoyl-CoA <=> Crotonoyl-CoA + H2O (R03026, EC 4.2.1.17). Catalysed by 3-hydroxyacyl-CoA dehydrogenase / enoyl-CoA hydratase / 3-hydroxybutyryl-CoA epimerase: LAG73_10080.
* (S)-3-Hydroxybutanoyl-CoA <=> Acetoacetyl-CoA. (S)-3-Hydroxybutanoyl-CoA + NAD+ <=> Acetoacetyl-CoA + NADH + H+ (R01975, EC 1.1.1.35). Catalysed by 3-hydroxyacyl-CoA dehydrogenase / enoyl-CoA hydratase / 3-hydroxybutyryl-CoA epimerase: LAG73_10080.
* Acetoacetyl-CoA => Acetyl-CoA. 2 Acetyl-CoA <=> CoA + Acetoacetyl-CoA (R00238, EC 2.3.1.9). Catalysed by acetyl-CoA C-acetyltransferase: LAG73_09280, LAG73_18535.
* L-Lysine <=> D-Lysine (R00460, EC 5.1.1.10). Catalysed by amino-acid racemase: LAG73_14810.
* L-2-Aminoadipate 6-semialdehyde <=> L-2-Aminoadipate (R13037). Catalysed by L-aminoadipate-semialdehyde dehydrogenase: LAG73_09845.
* [Dihydrolipoyllysine-residue succinyltransferase] S-glutaryldihydrolipoyllysine => Glutaryl-CoA. Glutaryl-CoA + Enzyme N6-(dihydrolipoyl)lysine <=> CoA + [Dihydrolipoyllysine-residue succinyltransferase] S-glutaryldihydrolipoyllysine (R02571, EC 2.3.1.61). Catalysed by 2-oxoglutarate dehydrogenase E2 component (dihydrolipoamide succinyltransferase): sucB (LAG73_06190).
* Enzyme N6-(dihydrolipoyl)lysine => Enzyme N6-(lipoyl)lysine. Enzyme N6-(dihydrolipoyl)lysine + NAD+ <=> Enzyme N6-(lipoyl)lysine + NADH + H+ (R07618, EC 1.8.1.4). Catalysed by dihydrolipoyl dehydrogenase: lpdA (LAG73_06185), lpdA (LAG73_19630).

This pathway is Lysine degradation - Pseudoxanthomonas japonensis.
KEGG pathway pjp00310
Class: Metabolism > Amino acid metabolism
